Folate metabolism in Variovorax paradoxus 110B
Subsystem of AGORA2 Variovorax paradoxus 110B, a genome-scale metabolic model of Variovorax paradoxus 110B, version 2.01. It holds 22 reactions and 19 genes.

reaction | equation | compartment | EC | gene rule | PMID
4-amino-4-deoxychorismate synthase | chorismate + L-glutamine → 4-amino-4-deoxychorismate + L-glutamate | cytosol | 2.6.1.85 | G369_RS0119590 or G369_RS0119590 or G369_RS0115390 | -
4-aminobenzoate synthase | 4-amino-4-deoxychorismate → 4-Aminobenzoate + H+ + Pyruvate | cytosol | 4.1.3.38 | G369_RS0115390 | -
dihydropteroate synthase | 2-Amino-4-hydroxy-6-hydroxymethyl-7,8-dihydropteridine + 4-Aminobenzoate → Dihydropteroate + H2O | cytosol | 2.5.1.15 | G369_RS0102770 | -
dihydrofolate synthase | ATP + Dihydropteroate + L-glutamate → ADP + 7,8-Dihydrofolate + H+ + phosphate | cytosol | 6.3.2.12 | G369_RS0132580 and G369_RS0132580 | -
dihydrofolate reductase | 7,8-Dihydrofolate + NADP+ ⇌ Folate + NADPH | cytosol | 1.5.1.3 | G369_RS0125165 or (G369_RS0115035 or G369_RS0100200 or G369_RS0127660 or G369_RS0108630) | -
Dihydrofolate Reductase | 7,8-Dihydrofolate + H+ + NADPH ⇌ NADP+ + 5,6,7,8-Tetrahydrofolate | cytosol | 1.5.1.3 | G369_RS0125165 or (G369_RS0100200 or G369_RS0127660 or G369_RS0115035 or G369_RS0108630) | -
TetrahydrofolateL-glutamate gamma-ligase (ADP-forming) | ATP + L-glutamate + 5,6,7,8-Tetrahydrofolate → ADP + H+ + phosphate + Tetrahydrofolyl-[Glu](2) | cytosol | 6.3.2.17 | G369_RS0132580 and G369_RS0132580 | -
dihydropteroate synthase | 2-Amino-4-hydroxy-6-hydroxymethyl-7,8-dihydropteridine diphosphate + 4-Aminobenzoate → Dihydropteroate + Diphosphate | cytosol | 2.5.1.15 | G369_RS0102770 | -
Folylpolyglutamate Synthetase (10Fthf) | 10-Formyltetrahydrofolate + ATP + 4 L-glutamate → 10-formyltetrahydrofolate-[Glu](5) + ADP + 3 H2O + H+ + phosphate | cytosol | 6.3.2.17 | G369_RS0132580 and G369_RS0132580 | -
alkaline phosphatase (Dihydroneopterin) | 7,8-dihydroneopterin 3-triphosphate(4-) + 3 H2O → Dihydroneopterin + 2 H+ + 3 phosphate | cytosol | 3.1.3.1 | G369_RS0113445 or G369_RS0102170 or G369_RS0113450 | -
dihydroneopterin aldolase | Dihydroneopterin → 2-Amino-4-hydroxy-6-hydroxymethyl-7,8-dihydropteridine + glycolaldehyde | cytosol | 4.1.2.25 | G369_RS0125160 | -
2-amino-4-hydroxy-6-hydroxymethyldihydropteridine diphosphokinase | 2-Amino-4-hydroxy-6-hydroxymethyl-7,8-dihydropteridine + ATP → 2-Amino-4-hydroxy-6-hydroxymethyl-7,8-dihydropteridine diphosphate + AMP + H+ | cytosol | 2.7.6.3 | G369_RS0114030 | -
Meso-diaminopimelate D-dehydrogenase | meso-2,6-Diaminoheptanedioate + H2O + NADP+ ⇌ H+ + L-2-Amino-6-oxopimelate + NADPH + Ammonium | cytosol | 1.4.1.16 | - | -
5-Formethyltetrahydrofolate Cyclo-Ligase | 5-formyltetrahydrofolate(2-) + ATP → ADP + 5,10-Methenyltetrahydrofolate + phosphate | cytosol | 6.3.3.2 | G369_RS0113715 | -
Methenyltetrahydrofolate Cyclohydrolase | H2O + 5,10-Methenyltetrahydrofolate ⇌ 10-Formyltetrahydrofolate + H+ | cytosol | 3.5.4.9 | G369_RS0106360 and G369_RS0106360 | -
formyltetrahydrofolate deformylase | 10-Formyltetrahydrofolate + H2O → Formate + H+ + 5,6,7,8-Tetrahydrofolate | cytosol | 3.5.1.10 | G369_RS0128740 | -
Methylenetetrahydrofolate Dehydrogenase (NADP) | 5,10-Methylenetetrahydrofolate + NADP+ ⇌ 5,10-Methenyltetrahydrofolate + NADPH | cytosol | 1.5.1.5 | G369_RS0106360 and G369_RS0106360 | -
methylenetetrahydrofolate reductase NADPH2 | 5-Methyltetrahydrofolate + NADP+ ⇌ 2 H+ + 5,10-Methylenetetrahydrofolate + NADPH | cytosol | 1.5.1.20 | G369_RS0122825 | -
GTP 7, 8-8, 9-Dihydrolase | GTP + H2O → Formamidopyrimidine nucleoside triphosphate | cytosol | 3.5.4.16 | G369_RS0123955 | -
Formamidopyrimidine Nucleoside Triphosphate 7, 8-8, 9-Dihydrolase | Formamidopyrimidine nucleoside triphosphate + H2O → 2,5-Diaminopyrimidine nucleoside triphosphate + Formate + H+ | cytosol | 3.5.4.16 | G369_RS0123955 | -
GTP 7, 8-8, 9-Dihydrolase | 2,5-Diaminopyrimidine nucleoside triphosphate → 2,5-Diamino-6-(5-triphosphoryl-3,4-trihydroxy-2-oxopentyl)- amino-4-oxopyrimidine | cytosol | 3.5.4.16 | G369_RS0123955 | -
2-Amino-4-Hydroxy-6- (Erythro-1, 2, 3-Trihydroxypropyl) Dihydropteridine Triphosphate 7, 8-8, 9-Dihydrolase | 7,8-dihydroneopterin 3-triphosphate(4-) + H2O → 2,5-Diamino-6-(5-triphosphoryl-3,4-trihydroxy-2-oxopentyl)- amino-4-oxopyrimidine | cytosol | 3.5.4.16 | G369_RS0123955 | -